One subsystem of EMBL GEMs Chryseobacterium indologenes AA5, a genome-scale metabolic model of Chryseobacterium indologenes AA5: 29 reactions and 15 genes.
The model file names no subsystems; reactions are grouped by the subsystem or pathway that their identifiers have in BiGG, VMH, KEGG or MetaCyc, so a group may be only a fragment of its pathway.

1. L-alanyl-gamma-L-glutamate peptidase, EC 3.4.13.18
   L-alanine-L-glutamate + H2O => L-Alanine + L-Glutamate  (cytosol)
   Genes: WP_079240627.1

2. Murein D,D-endopeptidase (murein5px4p) (periplasm)
   H2O + Two disacharide linked murein units, pentapeptide crosslinked tetrapeptide (A2pm->D-ala) (middle of chain) => Two linked disacharide pentapeptide and tetrapeptide murein units (uncrosslinked, middle of chain)  (periplasm)
   Genes: WP_079241070.1 or WP_079241939.1

3. Murein D,D-endopeptidase (murein4px4px4p) (periplasm)
   H2O + Three disacharide linked murein units (tetrapeptide crosslinked tetrapeptide (A2pm->D-ala) & tetrapeptide corsslinked tetrapeptide (A2pm->D-ala)) (middle of chain) => Three disacharide linked murein units (tetrapeptide crosslinked tetrapeptide (A2pm->D-ala), one uncrosslinked tetrapaptide) (middle of chain)  (periplasm)
   Genes: WP_079241070.1 or WP_079241939.1

4. Murein lytic transglycosylase (murein4px4p4p) (periplasm)
   Three disacharide linked murein units (tetrapeptide crosslinked tetrapeptide (A2pm->D-ala), one uncrosslinked tetrapaptide) (middle of chain) => N-Acetyl-D-glucosamine(anhydrous)N-Acetylmuramyl-tetrapeptide + Two disacharide linked murein units, tetrapeptide corsslinked tetrapeptide (A2pm->D-ala) (middle of chain)  (periplasm)
   Genes: WP_062675332.1

5. N-Acetyl-D-glucosamine(anhydrous)N-Acetylmuramyl-tetrapeptide amidase (periplasm)
   N-Acetyl-D-glucosamine(anhydrous)N-Acetylmuramyl-tetrapeptide + H2O => L-alanine-D-glutamate-meso-2,6-diaminoheptanedioate-D-alanine + N-Acetyl-D-glucosamine(anhydrous)N-Acetylmuramic acid  (periplasm)
   Genes: WP_079243830.1

6. Tetrapeptide (LalaDgluMdapDala) transport via ABC system (periplasm)
   ATP [cytosol] + H2O [cytosol] + L-alanine-D-glutamate-meso-2,6-diaminoheptanedioate-D-alanine [periplasm] => L-alanine-D-glutamate-meso-2,6-diaminoheptanedioate-D-alanine [cytosol] + ADP [cytosol] + H+ [cytosol] + Phosphate [cytosol]

7. Tetrapeptide L,D-carboxypeptidase
   L-alanine-D-glutamate-meso-2,6-diaminoheptanedioate-D-alanine + H2O => L-alanine-D-glutamate-meso-2,6-diaminoheptanedioate + D-Alanine  (cytosol)
   Genes: WP_079243684.1

8. UDP-N-acetylmuramate:L-alanyl-gamma-D-glutamyl-meso-diaminopimelate ligase
   L-alanine-D-glutamate-meso-2,6-diaminoheptanedioate + ATP + UDP-N-acetylmuramate => ADP + H+ + Phosphate + UDP-N-acetylmuramoyl-L-alanyl-D-gamma-glutamyl-meso-2,6-diaminopimelate  (cytosol)
   Genes: WP_079240669.1

9. UDP-N-acetylmuramate:L-alanyl-gamma-D-glutamyl-meso-diaminopimelate-D-alanine ligase
   L-alanine-D-glutamate-meso-2,6-diaminoheptanedioate-D-alanine + ATP + UDP-N-acetylmuramate => ADP + H+ + Phosphate + UDP-N-acetylmuramoyl-L-alanyl-D-gamma-glutamyl-meso-2,6-diaminopimelate-D-alanine  (cytosol)
   Genes: WP_079240669.1

10. UDP-N-acetylmuramoyl-L-alanyl-D-gamma-glutamyl-meso-2,6-diaminopimelate-D-alanine L,D-carboxypeptidase
   H2O + UDP-N-acetylmuramoyl-L-alanyl-D-gamma-glutamyl-meso-2,6-diaminopimelate-D-alanine => D-Alanine + UDP-N-acetylmuramoyl-L-alanyl-D-gamma-glutamyl-meso-2,6-diaminopimelate  (cytosol)
   Genes: WP_079243684.1

11. GlcNAc-anhMurNAc transport in via proton symport (periplasm)
   N-Acetyl-D-glucosamine(anhydrous)N-Acetylmuramic acid [periplasm] + H+ [periplasm] => N-Acetyl-D-glucosamine(anhydrous)N-Acetylmuramic acid [cytosol] + H+ [cytosol]
   Genes: WP_079240077.1

12. N-Acetyl-D-glucosamine(anhydrous)N-Acetylmuramyl beta -1,4-N-acetylglucosaminidase
   N-Acetyl-D-glucosamine(anhydrous)N-Acetylmuramic acid + H2O => N-Acetyl-D-glucosamine + 1,6-anhydrous-N-Acetylmuramate  (cytosol)

13. N-acetylglucosamine kinase, EC 2.7.1.59
   N-Acetyl-D-glucosamine + ATP => N-Acetyl-D-glucosamine 6-phosphate + ADP + H+  (cytosol)

14. 1,6-anhydrous-N-Acetylmuramate kinase
   1,6-anhydrous-N-Acetylmuramate + ATP + H2O => N-acetylmuramate 6-phosphate + ADP + H+  (cytosol)
   Genes: WP_079242561.1

15. GlcNAc-anhMurNAc tetrapeptide transport in via proton symport (periplasm)
   N-Acetyl-D-glucosamine(anhydrous)N-Acetylmuramyl-tetrapeptide [periplasm] + H+ [periplasm] => N-Acetyl-D-glucosamine(anhydrous)N-Acetylmuramyl-tetrapeptide [cytosol] + H+ [cytosol]
   Genes: WP_079240077.1

16. N-Acetyl-D-glucosamine(anhydrous)N-Acetylmuramyl-tetrapeptide amidase
   N-Acetyl-D-glucosamine(anhydrous)N-Acetylmuramyl-tetrapeptide + H2O => L-alanine-D-glutamate-meso-2,6-diaminoheptanedioate-D-alanine + N-Acetyl-D-glucosamine(anhydrous)N-Acetylmuramic acid  (cytosol)
   Genes: WP_079240739.1 or WP_079243830.1

17. N-Acetyl-D-glucosamine(anhydrous)N-Acetylmuramyl-tetrapeptide L,D-carboxypeptidase
   N-Acetyl-D-glucosamine(anhydrous)N-Acetylmuramyl-tetrapeptide + H2O => D-Alanine + N-Acetyl-D-glucosamine(anhydrous)N-Acetylmuramyl-tripeptide  (cytosol)
   Genes: WP_079243684.1

18. N-Acetyl-D-glucosamine(anhydrous)N-Acetylmuramyl-tripeptide amidase
   N-Acetyl-D-glucosamine(anhydrous)N-Acetylmuramyl-tripeptide + H2O => L-alanine-D-glutamate-meso-2,6-diaminoheptanedioate + N-Acetyl-D-glucosamine(anhydrous)N-Acetylmuramic acid  (cytosol)
   Genes: WP_079240739.1 or WP_079243830.1

19. N-Acetyl-D-glucosamine(anhydrous)N-Acetylmuramyl-tetrapeptide beta -1,4-N-acetylglucosaminidase
   N-Acetyl-D-glucosamine(anhydrous)N-Acetylmuramyl-tetrapeptide + H2O => N-Acetyl-D-glucosamine + 1,6-anhydrous-N-Acetylmuramyl-tetrapeptide  (cytosol)

20. Anhydrous-N-Acetylmuramyl-tetrapeptide amidase
   1,6-anhydrous-N-Acetylmuramyl-tetrapeptide + H2O => L-alanine-D-glutamate-meso-2,6-diaminoheptanedioate-D-alanine + 1,6-anhydrous-N-Acetylmuramate  (cytosol)
   Genes: WP_079240739.1 or WP_079243830.1

21. Anhydrous-N-Acetylmuramyl-tetrapeptide L,D-carboxypeptidase
   1,6-anhydrous-N-Acetylmuramyl-tetrapeptide + H2O => D-Alanine + 1,6-anhydrous-N-Acetylmuramyl-tripeptide  (cytosol)
   Genes: WP_079243684.1

22. Anhydrous-N-Acetylmuramyl-tripeptide amidase
   1,6-anhydrous-N-Acetylmuramyl-tripeptide + H2O => L-alanine-D-glutamate-meso-2,6-diaminoheptanedioate + 1,6-anhydrous-N-Acetylmuramate  (cytosol)
   Genes: WP_079240739.1 or WP_079243830.1

23. Murein D,D-endopeptidase (murein4px4p) (periplasm)
   H2O + Two disacharide linked murein units, tetrapeptide corsslinked tetrapeptide (A2pm->D-ala) (middle of chain) => Two linked disacharide tetrapeptide murein units (uncrosslinked, middle of chain)  (periplasm)
   Genes: WP_079241070.1 or WP_079241939.1

24. Murein lytic transglycosylase (murein4p4p) (periplasm)
   Two linked disacharide tetrapeptide murein units (uncrosslinked, middle of chain) => 2 N-Acetyl-D-glucosamine(anhydrous)N-Acetylmuramyl-tetrapeptide  (periplasm)
   Genes: WP_062675332.1

25. Murein L,D-endopeptidase (murein3px3p) (periplasm)
   H2O + Two disacharide linked murein units, tripeptide crosslinked tripeptide (A2pm->A2pm) (middle of chain) => Two linked disacharide tripeptide murein units (uncrosslinked, middle of chain)  (periplasm)
   Genes: WP_079240524.1 or WP_079240631.1 or WP_079243077.1 or WP_079243426.1 or WP_079243508.1

26. Murein lytic transglycosylase (murein3p3p) (periplasm)
   Two linked disacharide tripeptide murein units (uncrosslinked, middle of chain) => 2 N-Acetyl-D-glucosamine(anhydrous)N-Acetylmuramyl-tripeptide  (periplasm)
   Genes: WP_062675332.1

27. GlcNAc-anhMurNAc tripeptide transport in via proton symport (periplasm)
   N-Acetyl-D-glucosamine(anhydrous)N-Acetylmuramyl-tripeptide [periplasm] + H+ [periplasm] => N-Acetyl-D-glucosamine(anhydrous)N-Acetylmuramyl-tripeptide [cytosol] + H+ [cytosol]
   Genes: WP_079240077.1

28. Murein L,D-endopeptidase (murein5px3p) (periplasm)
   H2O + Two disacharide linked murein units, pentapeptide corsslinked tripeptide (A2pm->A2pm) (middle of chain) => Two linked disacharide pentapeptide and tripeptide murein units (uncrosslinked, middle of chain)  (periplasm)
   Genes: WP_079240524.1 or WP_079240631.1 or WP_079243077.1 or WP_079243426.1 or WP_079243508.1

29. Murein lytic transglycosylase (murein4p3p) (periplasm)
   Two linked disacharide tetrapeptide and tripeptide murein units (uncrosslinked, middle of chain) => N-Acetyl-D-glucosamine(anhydrous)N-Acetylmuramyl-tripeptide + N-Acetyl-D-glucosamine(anhydrous)N-Acetylmuramyl-tetrapeptide  (periplasm)
   Genes: WP_062675332.1

Genes: WP_079243684.1, WP_079240739.1, WP_079243830.1, WP_079240077.1, WP_079242561.1, WP_079240627.1, WP_079241070.1, WP_079241939.1, WP_079240524.1, WP_079240631.1, WP_079243077.1, WP_079243426.1, WP_079243508.1, WP_062675332.1, WP_079240669.1

Subsystem: Murein Recycling